alpha-Linolenic acid metabolism - Sphingomonas sanxanigenens
KEGG pathway ssan00592
Organism: Sphingomonas sanxanigenens (Prokaryotes > Bacteria > Alphaproteobacteria > Sphingomonas)
Projected from a reference pathway through KEGG orthologs, so not all of it need apply to this organism.
Class: Metabolism > Lipid metabolism

Reactions
  3-Oxo-OPC8-CoA => OPC6-CoA. OPC6-CoA + Acetyl-CoA <=> CoA + 3-Oxo-OPC8-CoA (R07891, EC 2.3.1.16). Catalysed by acetyl-CoA acyltransferase: NX02_02395, NX02_06335, NX02_11930, NX02_14780, NX02_14815, NX02_20695.
  3-Oxo-OPC6-CoA => OPC4-CoA. OPC4-CoA + Acetyl-CoA <=> CoA + 3-Oxo-OPC6-CoA (R07895, EC 2.3.1.16). Catalysed by acetyl-CoA acyltransferase: NX02_02395, NX02_06335, NX02_11930, NX02_14780, NX02_14815, NX02_20695.
  3-Oxo-OPC4-CoA => (+)-7-Isojasmonic acid CoA. (+)-7-Isojasmonic acid CoA + Acetyl-CoA <=> CoA + 3-Oxo-OPC4-CoA (R07899, EC 2.3.1.16). Catalysed by acetyl-CoA acyltransferase: NX02_02395, NX02_06335, NX02_11930, NX02_14780, NX02_14815, NX02_20695.
  Phosphatidylcholine => (9Z,12Z,15Z)-Octadecatrienoic acid. Phosphatidylcholine + H2O <=> 1-Acyl-sn-glycero-3-phosphocholine + (9Z,12Z,15Z)-Octadecatrienoic acid (R07859, EC 3.1.1.4). Catalysed by phospholipase A1/A2: NX02_02280, NX02_02710, NX02_09160, NX02_14235, NX02_20870.
  Phosphatidylcholine => (9Z,12Z,15Z)-Octadecatrienoic acid. Phosphatidylcholine + H2O <=> 2-Acyl-sn-glycero-3-phosphocholine + (9Z,12Z,15Z)-Octadecatrienoic acid (R07860, EC 3.1.1.32). Catalysed by phospholipase A1/A2: NX02_02280, NX02_02710, NX02_09160, NX02_14235, NX02_20870.
